Non-homologous end-joining - Cupriavidus oxalaticus
KEGG pathway cox03450
Organism: Cupriavidus oxalaticus (Prokaryotes > Bacteria > Betaproteobacteria > Cupriavidus)
Genes are placed on KEGG's reference pathway by orthology. The organism may not use every step.
Class: Genetic Information Processing > Replication and repair

[Genes]
* E0W60_01000: Ku protein [K10979]
* E0W60_05350: Ku protein [K10979]
* ligD (E0W60_00995): DNA ligase D [K01971; EC 6.5.1.1]
* ligD (E0W60_05330): DNA ligase D [K01971; EC 6.5.1.1]
* E0W60_34060: hypothetical protein [K01971; EC 6.5.1.1]
* ligD (E0W60_36095): DNA ligase D [K01971; EC 6.5.1.1]
